EMBL GEMs Borreliella valaisiana Tom4006: Fatty Acid Metabolism
Organism: Borreliella valaisiana Tom4006
4 reactions.
The model file names no subsystems; reactions are grouped by the subsystem or pathway that their identifiers have in BiGG, VMH, KEGG or MetaCyc, so a group may be only a fragment of its pathway.

1. Stearoyl CoA desaturase  n C180CoA   n C181CoA (DESAT18), EC 1.14.19.1
   H+ + NADPH + O2 + Stearoyl-CoA (n-C18:0CoA) → 2 H2O + NADP+ + Octadecenoyl-CoA (n-C18:1CoA)  (cytosol)

2. FAO11
   ATP + 8 CoA + 6 FAD + 7 H2O + Hexadecenoate (n-C16:1) + 7 NAD+ → 8 Acetyl-CoA + AMP + 6 FADH2 + 7 H+ + 7 NADH + Diphosphate  (cytosol)

3. PLIPA1E160, EC 3.1.1.32
   H2O + Phosphatidylethanolamine (dihexadecanoyl, n-C16:0) → 2-Acyl-sn-glycero-3-phosphoethanolamine (n-C16:0) + H+ + Hexadecanoate (n-C16:0)  (cytosol)

4. PLIPA1E180, EC 3.1.1.32
   H2O + Phosphatidylethanolamine (dioctadecanoyl, n-C18:0) → 2-Acyl-sn-glycero-3-phosphoethanolamine (n-C18:0) + H+ + Octadecanoate (n-C18:0)  (cytosol)